Integrated stress response (ISR) signaling pathway - Limosilactobacillus portuensis
KEGG pathway lpor04156
Organism: Limosilactobacillus portuensis (Prokaryotes > Bacteria > Bacilli > Limosilactobacillus)
Projected from a reference pathway through KEGG orthologs, so not all of it need apply to this organism.
Class: Cellular Processes > Cell growth and death

[Genes]
- PRK60_05790: tRNA-Met [K14230]
- PRK60_05825: tRNA-Met [K14230]
- PRK60_05835: tRNA-Ile [K14230]
- PRK60_05840: tRNA-Met [K14230]
- dnaK (PRK60_05160): molecular chaperone DnaK [K04043]
- groL (PRK60_07190): chaperonin GroEL [K04077; EC 5.6.1.7]
